tRNA modification in Kaustia mangrovi R1DC25

Genome GCF_015482775.1 (Alphaproteobacteria); 34 of 67 orthologous groups present.

- DusA, tRNA-dihydrouridine synthase (COG0042; EC 1.3.1.91): HW532_RS01860 (WP_213162796.1, 336 aa), HW532_RS03875 (WP_281397152.1, 337 aa)
- MiaB, tRNA A37 methylthiotransferase MiaB (COG0621; EC 2.8.4.3): HW532_RS06245 (WP_213163567.1, 423 aa), HW532_RS12445 (WP_213160791.1, 464 aa)
- TsaB, tRNA A37 threonylcarbamoyladenosine modification protein TsaB (COG1214): HW532_RS12425 (WP_213160788.1, 229 aa)
- TsaC, tRNA A37 threonylcarbamoyladenosine synthetase subunit TsaC/SUA5/YrdC (COG0009; EC 2.7.7.87): HW532_RS04780 (WP_246479553.1, 316 aa)
- TsaD, tRNA A37 threonylcarbamoyltransferase TsaD (COG0533; EC 2.3.1.234): HW532_RS05725 (WP_213163472.1, 364 aa)
- TsaE, tRNA A37 threonylcarbamoyladenosine biosynthesis protein TsaE (COG0802): HW532_RS07480 (WP_246479663.1, 540 aa)
- TrmB, tRNA G46 N7-methylase TrmB (COG0220; EC 2.1.1.33): HW532_RS12485 (WP_213160798.1, 236 aa)
- TrmD, tRNA G37 N-methylase TrmD (COG0336; EC 2.1.1.228): HW532_RS06280 (WP_213163574.1, 242 aa)
- MnmA, tRNA U34 2-thiouridine synthase MnmA/TrmU, contains the PP-loop ATPase domain (COG0482; EC 2.8.1.13): HW532_RS15945 (WP_213161410.1, 419 aa)
- MnmE, tRNA U34 5-carboxymethylaminomethyl modifying GTPase MnmE/TrmE (COG0486): HW532_RS12025 (WP_213160714.1, 455 aa)
- MnmG, tRNA U34 5-carboxymethylaminomethyl modifying enzyme MnmG/GidA (COG0445): HW532_RS12020 (WP_246478814.1, 628 aa)
- PcnB, tRNA nucleotidyltransferase/poly(A) polymerase (COG0617; EC 2.7.7.72): HW532_RS17120 (WP_213161627.1, 425 aa)
- QueC, 7-cyano-7-deazaguanine synthase (queuosine biosynthesis) (COG0603; EC 6.3.4.20): HW532_RS10150 (WP_213164254.1, 241 aa)
- QueD, 6-pyruvoyl-tetrahydropterin synthase (COG0720; EC 4.1.2.50): HW532_RS10155 (WP_213164255.1, 118 aa)
- QueE, 7-carboxy-7-deazaguanine synthase NrdG/QueE (COG0602; EC:4.3.99.3): HW532_RS10160 (WP_213164256.1, 210 aa)
- QueFC, NADPH-dependent 7-cyano-7-deazaguanine reductase QueF, C-terminal domain (COG0780; EC 1.7.1.13): HW532_RS01355 (WP_213164372.1, 153 aa)
- QueG, Epoxyqueuosine reductase QueG (queuosine biosynthesis) (COG1600; EC 1.17.99.6): HW532_RS10795 (WP_213160491.1, 225 aa)
- SpoU, tRNA G18 (ribose-2'-O)-methylase SpoU (COG0566; EC 2.1.1.34): HW532_RS00350 (WP_213162542.1, 241 aa), HW532_RS05930 (WP_246479572.1, 173 aa)
- TadA, tRNA(Arg) A34 adenosine deaminase TadA (COG0590; EC 3.5.4.33): HW532_RS20445 (WP_213162222.1, 143 aa)
- Tgt, Queuine/archaeosine tRNA-ribosyltransferase (COG0343; EC 2.4.2.29): HW532_RS02265 (WP_213162870.1, 379 aa)
- TilS, tRNA(Ile)-lysidine synthase TilS/MesJ or tRNA-C32 2-thiocytidine synthase TtcA (COG0037; EC 6.3.4.19;EC 2.8.1.-): HW532_RS15420 (WP_213161312.1, 464 aa)
- Trm4, tRNA-C34 or C48 C5-methylase Trm4/Trm9 (COG0144; EC:2.1.1.229;EC 2.1.1.-): HW532_RS11680 (WP_246478756.1, 464 aa), HW532_RS18695 (WP_213161912.1, 431 aa)
- Trm5, tRNA-G37 N-methylase Trm5 (COG2520; EC 2.1.1.228): HW532_RS13915 (WP_213161043.1, 291 aa)
- Trm7, tRNA-C32/G34 (ribose-2'-O)-methylase Trm7 (COG0293; EC 2.1.1.205): HW532_RS18340 (WP_213161845.1, 249 aa)
- TrmFO, Folate-dependent tRNA-U54 methylase TrmFO/GidA (COG1206; EC 2.1.1.74): HW532_RS02365 (WP_213162887.1, 474 aa)
- TrmJ, tRNA-C32,U32 (ribose-2'-O)-methylase TrmJ or a related methyltransferase (COG0565; EC 2.1.1.200): HW532_RS21885 (WP_213162476.1, 268 aa)
- Dcm, tRNA-C38 C5-methylase DNMT2/TRDMT1 (COG0270; EC 2.1.1.204): HW532_RS12675 (WP_213160829.1, 268 aa), HW532_RS21505 (WP_213162408.1, 445 aa)
- CmoB, tRNA-U34 carboxymethyltransferase CmoB (COG0500; EC 2.5.1.-): HW532_RS14210 (WP_213161095.1, 208 aa)
- CmoM, tRNA-U34 5-carboxymethoxyuridine methylase CmoM (COG2227; EC:2.1.1.-): HW532_RS10355 (WP_213164288.1, 247 aa), HW532_RS13885 (WP_213161037.1, 286 aa), HW532_RS13905 (WP_213161041.1, 293 aa), HW532_RS17395 (WP_213161675.1, 222 aa)
- TrmL, tRNA(Leu) C34 or U34 (ribose-2'-O)-methylase TrmL, contains SPOUT domain (COG0219; EC 2.1.1.207): HW532_RS17355 (WP_213161667.1, 162 aa)
- TrmN6, tRNA1(Val) A37 N6-methylase TrmN6 (COG4123; EC 2.1.1.223): HW532_RS04895 (WP_213163329.1, 270 aa)
- TrmR, tRNA 5-hydroxyU34 O-methylase TrmR/YrrM (COG4122; EC 2.1.1.-): HW532_RS14530 (WP_213164592.1, 222 aa)
- TruA, tRNA-U38,U39,U40 pseudouridine synthase TruA (COG0101; EC 5.4.99.12): HW532_RS14810 (WP_213161204.1, 246 aa)
- TruB, tRNA-U55 pseudouridine synthase TruB (COG0130; EC 5.4.99.25): HW532_RS12515 (WP_213160804.1, 307 aa)
Not found in this genome: MiaA (COG0324), MiaE (COG4445), TcdA (COG1179), Bud32 (COG3642), Pcc1 (COG2892), Trm11 (COG1041), MnmC (COG4121), QueA (COG0809), CCA1 (COG1746), Cgi121 (COG1617), Gcd14 (COG2519), Pus10 (COG1258), SEN2 (COG1676), SelU (COG2603), Tan1 (COG1818), RluF (COG1187), Thg1 (COG4021), TiaS (COG1571), TmcA (COG1444), TmcAL (COG1323), Trl1 (COG5324), TrmA (COG2265), TapT (COG1187), TrmK (COG2384), TrmO (COG1720), TrmY (COG1901), Trm1 (COG1867), Trm10 (COG2419), Trm14 (COG0116), TruD (COG0585), Tyw1 (COG0731), Tyw3 (COG1590),  (COG2117)
